NAD(+) biosynthesis in Calderihabitans maritimus

Class: Cofactor biosynthesis. Proteins placed by automatic annotation (unreviewed entries).

Sub-pathway: iminoaspartate from L-aspartate (oxidase route)
Step 1 of 1: L-aspartate oxidase (EC 1.4.3.16). Genes: KKC1_32070 (A0A1Z5HXM7)
  L-aspartate + O2 = iminosuccinate + H2O2 [RHEA:25876]

Sub-pathway: quinolinate from iminoaspartate
Step 1 of 1: quinolinate synthase (EC 2.5.1.72). Genes: nadA (KKC1_30980, A0A1Z5HX35), nadA (KKC1_32060, A0A1Z5HXT3)
  iminosuccinate + dihydroxyacetone phosphate = quinolinate + phosphate + 2 H2O + H(+) [RHEA:25888]

Sub-pathway: nicotinate D-ribonucleotide from quinolinate
Step 1 of 1: nicotinate-nucleotide diphosphorylase (carboxylating) (EC 2.4.2.19). Genes: KKC1_32080 (A0A1Z5HX34)
  nicotinate beta-D-ribonucleotide + CO2 + diphosphate = quinolinate + 5-phospho-alpha-D-ribose 1-diphosphate + 2 H(+) [RHEA:12733]

Sub-pathway: deamido-NAD(+) from nicotinate D-ribonucleotide
Step 1 of 1: nicotinate-nucleotide adenylyltransferase (EC 2.7.7.18). Genes: nadD (KKC1_24790, A0A1Z5HUZ7)
  nicotinate beta-D-ribonucleotide + ATP + H(+) = deamido-NAD(+) + diphosphate [RHEA:22860]

Sub-pathway: NAD(+) from deamido-NAD(+) (L-Gln route)
Step 1 of 1: NAD(+) synthase (glutamine-hydrolyzing) (EC 6.3.5.1). Genes: nadE (KKC1_30210, A0A1Z5HWV3)
  deamido-NAD(+) + L-glutamine + ATP + H2O = L-glutamate + AMP + diphosphate + NAD(+) + H(+) [RHEA:24384]
